Cysteine biosynthesis I

Organism: Oryza rufipogon
Source: Plant Reactome R-ORU-1119331; GO: L-cysteine biosynthetic process (GO:0019344)

Inferred computationally, by protein orthology, from the curated rice pathway; names of forms and residue numbers follow that pathway's proteins.

Parent pathway: Amino acid biosynthesis

Steps in order:

1. Serine O-acetyltransferase
Inputs: L-Ser + Ac-CoA
Outputs: OAcSer + CoA-SH
Compartment: cytosol
Enzyme or catalyst: Serine O-acetyltransferase, L-serine O-acetyltransferase activity (EC 2.3.1.30)
Where:
  L-Ser = L-serine zwitterion
  Ac-CoA = acetyl-CoA(4-)
  OAcSer = O-acetyl-L-serine
  CoA-SH = coenzyme A(4-)
  Serine O-acetyltransferase = any of ORUFI01G32270, ORUFI03G02460, ORUFI03G06090, ORUFI05G25420
Next: step 2

2. Cysteine synthase
Inputs: OAcSer + H2S
Outputs: L-Cys + CH3COO-
Compartment: cytosol
Enzyme or catalyst: Cysteine synthase, cysteine synthase activity (EC 2.5.1.47)
Where:
  H2S = hydrosulfide
  L-Cys = L-cysteine zwitterion
  CH3COO- = acetic acid
  Cysteine synthase = any of ORUFI03G35510, ORUFI12G21650, ORUFI01G49430

Members (7): ORUFI01G32270, ORUFI01G49430, ORUFI03G02460, ORUFI03G06090, ORUFI03G35510, ORUFI05G25420, ORUFI12G21650